Nucleotide Salvage Pathway in Brevibacillus massiliensis
Subsystem of EMBL GEMs Brevibacillus massiliensis, a genome-scale metabolic model of Brevibacillus massiliensis. It holds 93 reactions and 52 genes.
The model file names no subsystems; reactions are grouped by the subsystem or pathway that their identifiers have in BiGG, VMH, KEGG or MetaCyc, so a group may be only a fragment of its pathway.

1. 2',3'-cyclic-nucleotide phosphodiesterase (UMP) (periplasm) (23PDE2pp), EC 3.1.4.16
   2',3'-Cyclic UMP + H2O => 3'-UMP + H+  (periplasm)
   Genes: WP_019120128.1

2. 3'-nucleotidase (UMP) (periplasm) (3NTD2pp), EC 3.1.3.6
   3'-UMP + H2O => Phosphate + Uridine  (periplasm)
   Genes: WP_019120128.1

3. 2',3'-cyclic-nucleotide phosphodiesterase (CMP) (periplasm) (23PDE4pp), EC 3.1.4.16
   2',3'-Cyclic CMP + H2O => 3'-cmp + H+  (periplasm)
   Genes: WP_019120128.1

4. 3'-nucleotidase (CMP) (periplasm) (3NTD4pp), EC 3.1.3.6
   3'-cmp + H2O => Cytidine + Phosphate  (periplasm)
   Genes: WP_019120128.1

5. 2',3'-cyclic-nucleotide phosphodiesterase (AMP) (periplasm) (23PDE7pp), EC 3.1.4.16
   2',3'-Cyclic AMP + H2O => 3'-AMP + H+  (periplasm)
   Genes: WP_019120128.1

6. 3'-nucleotidase (AMP) (periplasm) (3NTD7pp), EC 3.1.3.6
   3'-AMP + H2O => Adenosine + Phosphate  (periplasm)
   Genes: WP_019120128.1

7. 2',3'-cyclic-nucleotide phosphodiesterase (GMP) (periplasm) (23PDE9pp), EC 3.1.4.16
   2',3'-Cyclic GMP + H2O => 3'-GMP + H+  (periplasm)
   Genes: WP_019120128.1

8. 3'-nucleotidase (GMP) (periplasm) (3NTD9pp), EC 3.1.3.6
   3'-GMP + H2O => Guanosine + Phosphate  (periplasm)
   Genes: WP_019120128.1

9. Adenylate kinase (ADK1), EC 2.7.4.3
   AMP + ATP <=> 2 ADP  (cytosol)
   Genes: WP_019123518.1

10. Adenylate cyclase (ADNCYC), EC 4.6.1.1
   ATP => CAMP + Diphosphate  (cytosol)
   Genes: WP_019122231.1

11. 3',5'-cyclic-nucleotide phosphodiesterase (PDE1), EC 3.1.4.53
   CAMP + H2O => AMP + H+  (cytosol)
   Genes: WP_019121229.1

12. ATP amine hydrolysis (spontaneous) (ATPHs), EC 3.5.4.18
   ATP + H+ + H2O => ITP + Ammonium  (cytosol)
   Genes: none (spontaneous)

13. Nucleoside-triphosphatase (ITP) (NTP10), EC 3.6.1.5
   H2O + ITP => H+ + IDP + Phosphate  (cytosol)
   Genes: WP_019120578.1 or WP_019122013.1

14. Nucleoside triphosphate pyrophosphorylase (itp) (NTPP9), EC 3.6.1.8
   H2O + ITP => H+ + IMP + Diphosphate  (cytosol)
   Genes: WP_019120192.1 or WP_019123155.1

15. 5'-nucleotidase (IMP) (NTD11), EC 3.1.3.5
   H2O + IMP => Inosine + Phosphate  (cytosol)
   Genes: WP_019122937.1 or WP_019123444.1

16. Purine-nucleoside phosphorylase (Inosine) (PUNP5), EC 2.4.2.15
   Inosine + Phosphate <=> Hypoxanthine + Alpha-D-Ribose 1-phosphate  (cytosol)
   Genes: WP_019121551.1 or WP_019122887.1

17. Hypoxanthine dehydrogenase (HXAND), EC 1.17.1.4
   H2O + Hypoxanthine + Nicotinamide adenine dinucleotide => H+ + Nicotinamide adenine dinucleotide - reduced + Xanthine  (cytosol)
   Genes: WP_019121969.1

18. Purine-nucleoside phosphorylase (Xanthosine) (PUNP7), EC 2.4.2.1
   Phosphate + Xanthosine <=> Alpha-D-Ribose 1-phosphate + Xanthine  (cytosol)
   Genes: WP_019121551.1 or WP_019122887.1

19. Purine-nucleoside phosphorylase (Adenosine) (PUNP1), EC 2.4.2.1
   Adenosine + Phosphate <=> Adenine + Alpha-D-Ribose 1-phosphate  (cytosol)
   Genes: WP_019121551.1 or WP_019122887.1

20. Adenine deaminase (ADD), EC 3.5.4.2
   Adenine + H+ + H2O => Hypoxanthine + Ammonium  (cytosol)
   Genes: WP_019120357.1 or WP_019120358.1 or WP_019120367.1 or WP_026074434.1

21. Hypoxanthine phosphoribosyltransferase (Hypoxanthine) (HXPRT), EC 2.4.2.8
   Hypoxanthine + 5-Phospho-alpha-D-ribose 1-diphosphate => IMP + Diphosphate  (cytosol)
   Genes: WP_019123143.1

22. Purine-nucleoside phosphorylase (Deoxyinosine) (PUNP6), EC 2.4.2.4
   Deoxyinosine + Phosphate <=> 2-Deoxy-D-ribose 1-phosphate + Hypoxanthine  (cytosol)
   Genes: WP_019121551.1 or WP_019122887.1

23. Deoxyuridine phosphorylase (DURIPP), EC 2.4.2.4
   Deoxyuridine + Phosphate <=> 2-Deoxy-D-ribose 1-phosphate + Uracil  (cytosol)
   Genes: WP_019122887.1 or WP_019122889.1

24. Purine-nucleoside phosphorylase (Deoxyadenosine) (PUNP2), EC 2.4.2.1
   Deoxyadenosine + Phosphate <=> 2-Deoxy-D-ribose 1-phosphate + Adenine  (cytosol)
   Genes: WP_019121551.1 or WP_019122887.1

25. Purine-nucleoside phosphorylase (Deoxyguanosine) (PUNP4), EC 2.4.2.4
   Deoxyguanosine + Phosphate <=> 2-Deoxy-D-ribose 1-phosphate + Guanine  (cytosol)
   Genes: WP_019121551.1 or WP_019122887.1

26. Thymidine phosphorylase (TMDPP), EC 2.4.2.4
   Phosphate + Thymidine <=> 2-Deoxy-D-ribose 1-phosphate + Thymine  (cytosol)
   Genes: WP_019122889.1

27. Guanine phosphoribosyltransferase (GUAPRT), EC 2.4.2.8
   Guanine + 5-Phospho-alpha-D-ribose 1-diphosphate => GMP + Diphosphate  (cytosol)
   Genes: WP_019123143.1

28. Guanylate kinase (GMP:ATP) (GK1), EC 2.7.4.8
   ATP + GMP <=> ADP + GDP  (cytosol)
   Genes: WP_019120588.1

29. 5'-nucleotidase (GMP) (NTD9), EC 3.1.3.5
   GMP + H2O => Guanosine + Phosphate  (cytosol)
   Genes: WP_019120128.1 or WP_019122937.1 or WP_019123444.1

30. Purine-nucleoside phosphorylase (Guanosine) (PUNP3), EC 2.4.2.15
   Guanosine + Phosphate <=> Guanine + Alpha-D-Ribose 1-phosphate  (cytosol)
   Genes: WP_019121551.1 or WP_019122887.1

31. Pyrimidine-nucleoside phosphorylase (uracil) (PYNP2r), EC 2.4.2.3
   Phosphate + Uridine <=> Alpha-D-Ribose 1-phosphate + Uracil  (cytosol)
   Genes: WP_019119825.1 or WP_019122889.1

32. Uracil phosphoribosyltransferase (UPPRT), EC 2.4.2.9
   5-Phospho-alpha-D-ribose 1-diphosphate + Uracil => Diphosphate + UMP  (cytosol)
   Genes: WP_019120623.1 or WP_019121071.1

33. 5'-nucleotidase (UMP) (NTD2), EC 3.1.3.5
   H2O + UMP => Phosphate + Uridine  (cytosol)
   Genes: WP_019120128.1 or WP_019122937.1 or WP_019123444.1 or WP_051029617.1

34. UMP kinase (UMPK), EC 2.7.4.4
   ATP + UMP <=> ADP + UDP  (cytosol)
   Genes: WP_019119150.1 or WP_019122480.1

35. Adenine phosphoribosyltransferase (ADPT), EC 2.4.2.8
   Adenine + 5-Phospho-alpha-D-ribose 1-diphosphate => AMP + Diphosphate  (cytosol)
   Genes: WP_019120106.1

36. Xanthine dehydrogenase (XAND), EC 1.17.1.4
   H2O + Nicotinamide adenine dinucleotide + Xanthine => H+ + Nicotinamide adenine dinucleotide - reduced + Urate  (cytosol)
   Genes: WP_019121969.1

37. Xanthine phosphoribosyltransferase (XPPT), EC 2.4.2.8
   5-Phospho-alpha-D-ribose 1-diphosphate + Xanthine => Diphosphate + Xanthosine 5'-phosphate  (cytosol)
   Genes: WP_026074555.1

38. 5'-nucleotidase (XMP) (NTD10), EC 3.1.3.5
   H2O + Xanthosine 5'-phosphate => Phosphate + Xanthosine  (cytosol)
   Genes: WP_019120128.1 or WP_019122937.1 or WP_019123444.1

39. Cytidylate kinase (CMP) (CYTK1), EC 2.7.4.25
   ATP + CMP <=> ADP + CDP  (cytosol)
   Genes: WP_019122480.1

40. Nucleoside-diphosphate kinase (ATP:CDP) (NDPK3), EC 2.7.4.6
   ATP + CDP <=> ADP + CTP  (cytosol)
   Genes: WP_019122451.1

41. Nucleoside-triphosphatase (CTP) (NTP5), EC 3.6.1.5
   CTP + H2O => CDP + H+ + Phosphate  (cytosol)
   Genes: WP_019120578.1

42. Ribonucleoside-diphosphate reductase (CDP) (RNDR3), EC 1.17.4.1
   CDP + Reduced thioredoxin => DCDP + H2O + Oxidized thioredoxin  (cytosol)
   Genes: WP_019120238.1

43. Cytidylate kinase (dCMP) (CYTK2), EC 2.7.4.25
   ATP + DCMP <=> ADP + DCDP  (cytosol)
   Genes: WP_019122480.1

44. Nucleoside-diphosphate kinase (ATP:dCDP) (NDPK7), EC 2.7.4.6
   ATP + DCDP <=> ADP + DCTP  (cytosol)
   Genes: WP_019122451.1

45. Nucleoside triphosphate pyrophosphorylase (dctp) (NTPP3), EC 3.6.1.65
   DCTP + H2O => DCMP + H+ + Diphosphate  (cytosol)
   Genes: WP_019123155.1 or WP_019123405.1 or WP_019123832.1

46. 5'-nucleotidase (dCMP) (NTD3), EC 3.1.3.89
   DCMP + H2O => Deoxycytidine + Phosphate  (cytosol)
   Genes: WP_019120128.1 or WP_019123444.1

47. Deoxycytidine deaminase (DCYTD), EC 3.5.4.5
   Deoxycytidine + H+ + H2O => Deoxyuridine + Ammonium  (cytosol)
   Genes: WP_019119926.1

48. Deoxyuridine kinase (ATP:Deoxyuridine) (DURIK1), EC 2.7.1.21
   ATP + Deoxyuridine => ADP + DUMP + H+  (cytosol)
   Genes: WP_019121060.1

49. 5'-nucleotidase (dUMP) (NTD1), EC 3.1.3.89
   DUMP + H2O => Deoxyuridine + Phosphate  (cytosol)
   Genes: WP_019120128.1 or WP_019123444.1 or WP_051029617.1

50. Thymidylate synthase (TMDS), EC 2.1.1.45
   DUMP + 5,10-Methylenetetrahydrofolate => 7,8-Dihydrofolate + DTMP  (cytosol)
   Genes: WP_019121955.1 or WP_019122131.1

51. DTMP kinase (DTMPK), EC 2.7.4.9
   ATP + DTMP <=> ADP + DTDP  (cytosol)
   Genes: WP_019123187.1

52. Nucleoside-diphosphate kinase (ATP:dTDP) (NDPK4), EC 2.7.4.6
   ATP + DTDP <=> ADP + DTTP  (cytosol)
   Genes: WP_019122451.1

53. Nucleoside triphosphate pyrophosphorylase (dttp) (NTPP7), EC 3.6.1.19
   DTTP + H2O => DTMP + H+ + Diphosphate  (cytosol)
   Genes: WP_019123155.1

54. 5'-nucleotidase (dTMP) (NTD5), EC 3.1.3.89
   DTMP + H2O => Phosphate + Thymidine  (cytosol)
   Genes: WP_019120128.1 or WP_019123444.1 or WP_051029617.1

55. Thymidine kinase (ATP:thymidine) (TMDK1), EC 2.7.1.21
   ATP + Thymidine => ADP + DTMP + H+  (cytosol)
   Genes: WP_019121060.1

56. Uridylate kinase (dUMP) (URIDK2r), EC 2.7.4.9
   ATP + DUMP <=> ADP + DUDP  (cytosol)
   Genes: WP_019119150.1 or WP_019122480.1 or WP_019123187.1

57. Nucleoside-diphosphate kinase (ATP:dUDP) (NDPK6), EC 2.7.4.6
   ATP + DUDP <=> ADP + DUTP  (cytosol)
   Genes: WP_019122451.1

58. DUTP diphosphatase (DUTPDP), EC 3.6.1.23
   DUTP + H2O => DUMP + H+ + Diphosphate  (cytosol)
   Genes: WP_019119373.1

59. Nucleoside triphosphate pyrophosphorylase (ctp) (NTPP4), EC 3.6.1.8
   CTP + H2O => CMP + H+ + Diphosphate  (cytosol)
   Genes: WP_019123155.1 or WP_019123405.1 or WP_019123832.1

60. Ribonucleoside triphosphate reductase  CTP (RNTR3), EC 1.17.4.2
   CTP + Reduced thioredoxin => DCTP + H2O + Oxidized thioredoxin  (cytosol)
   Genes: WP_019122375.1 or WP_019122547.1

61. Diguanylate cyclase (DGUNC)
   2 GTP => 2 Diphosphate + Cyclic diguanosine monophosphate  (cytosol)
   Genes: WP_019119748.1 or WP_019119867.1 or WP_019121697.1 or WP_019123057.1 or WP_019123683.1 or WP_019123922.1 or WP_026074139.1 or WP_035287296.1

62. GTP amine hydrolysis (spontaneous) (GTPHs)
   GTP + H+ + H2O => Ammonium + XTP  (cytosol)
   Genes: none (spontaneous)

63. Nucleoside triphosphate pyrophosphorylase (xtp) (NTPP11), EC 3.6.1.66
   H2O + XTP => H+ + Diphosphate + Xanthosine 5'-phosphate  (cytosol)
   Genes: WP_019120192.1

64. Linear diguanylate phosphodiesterase (LDGUNPD)
   H2O + 5-Phosphoguanylyl(3->5)guanosine => 2 GMP + H+  (cytosol)

65. Nucleoside-diphosphate kinase (ATP:GDP) (NDPK1), EC 2.7.4.6
   ATP + GDP <=> ADP + GTP  (cytosol)
   Genes: WP_019122451.1

66. Nucleoside-diphosphate kinase (ATP:UDP) (NDPK2), EC 2.7.4.6
   ATP + UDP <=> ADP + UTP  (cytosol)
   Genes: WP_019122451.1

67. Nucleoside triphosphate pyrophosphorylase (utp) (NTPP8), EC 3.6.1.8
   H2O + UTP => H+ + Diphosphate + UMP  (cytosol)
   Genes: WP_019123155.1

68. Ribonucleoside triphosphate reductase  UTP (RNTR4), EC 1.17.4.2
   Reduced thioredoxin + UTP => DUTP + H2O + Oxidized thioredoxin  (cytosol)
   Genes: WP_019122375.1 or WP_019122547.1

69. Nicotinate-nucleotide adenylyltransferase (NNATr), EC 2.7.7.18
   ATP + H+ + Nicotinate D-ribonucleotide <=> Deamino-NAD+ + Diphosphate  (cytosol)
   Genes: WP_019120015.1

70. 5'-nucleotidase (CMP) (NTD4), EC 3.1.3.91
   CMP + H2O => Cytidine + Phosphate  (cytosol)
   Genes: WP_019120128.1 or WP_019121189.1 or WP_019122937.1 or WP_019123444.1

71. Cytidine deaminase (CYTD), EC 3.5.4.5
   Cytidine + H+ + H2O => Ammonium + Uridine  (cytosol)
   Genes: WP_019119926.1

72. 5'-nucleotidase (AMP) (NTD7), EC 3.1.3.5
   AMP + H2O => Adenosine + Phosphate  (cytosol)
   Genes: WP_019120128.1 or WP_019121189.1 or WP_019122937.1 or WP_019123444.1

73. Adenosine kinase (ADNK1), EC 2.7.1.74
   Adenosine + ATP => ADP + AMP + H+  (cytosol)
   Genes: WP_019119803.1

74. Nucleoside-triphosphatase (GTP) (NTP3), EC 3.6.5.6
   GTP + H2O => GDP + H+ + Phosphate  (cytosol)
   Genes: WP_019120578.1

75. Nucleoside triphosphate pyrophosphorylase (gtp) (NTPP2), EC 3.6.1.8
   GTP + H2O => GMP + H+ + Diphosphate  (cytosol)
   Genes: WP_019123155.1

76. Nucleoside triphosphate pyrophosphorylase (atp) (NTPP6), EC 3.6.1.8
   ATP + H2O => AMP + H+ + Diphosphate  (cytosol)
   Genes: WP_019123155.1

77. Ribonucleoside-diphosphate reductase (ADP) (RNDR1), EC 1.17.4.1
   ADP + Reduced thioredoxin => DADP + H2O + Oxidized thioredoxin  (cytosol)
   Genes: WP_019120238.1

78. Deoxyadenylate kinase (DADK), EC 2.7.4.3
   ATP + DAMP <=> ADP + DADP  (cytosol)
   Genes: WP_019122417.1 or WP_019123518.1

79. Nucleoside-diphosphate kinase (ATP:dADP) (NDPK8), EC 2.7.4.6
   ATP + DADP <=> ADP + DATP  (cytosol)
   Genes: WP_019122451.1

80. DATP amine hydrolysis (spontaneous) (DATPHs)
   DATP + H+ + H2O => DITP + Ammonium  (cytosol)
   Genes: none (spontaneous)

81. Nucleoside-triphosphatase (dITP) (NTP11)
   DITP + H2O => DIDP + H+ + Phosphate  (cytosol)
   Genes: WP_019122013.1

82. Nucleoside triphosphate pyrophosphorylase (ditp) (NTPP10), EC 3.6.1.66
   DITP + H2O => DIMP + H+ + Diphosphate  (cytosol)
   Genes: WP_019120192.1 or WP_019123155.1

83. 5'-nucleotidase (dIMP) (NTD12)
   DIMP + H2O => Deoxyinosine + Phosphate  (cytosol)

84. Nucleoside triphosphate pyrophosphorylase (datp) (NTPP5), EC 3.6.1.19
   DATP + H2O => DAMP + H+ + Diphosphate  (cytosol)
   Genes: WP_019123155.1

85. 5'-nucleotidase (dAMP) (NTD6), EC 3.1.3.89
   DAMP + H2O => Deoxyadenosine + Phosphate  (cytosol)
   Genes: WP_019120128.1 or WP_019123444.1

86. Ribonucleoside-diphosphate reductase (GDP) (RNDR2), EC 1.17.4.1
   GDP + Reduced thioredoxin => DGDP + H2O + Oxidized thioredoxin  (cytosol)
   Genes: WP_019120238.1

87. Deoxyguanylate kinase (dGMP:ATP) (DGK1), EC 2.7.4.8
   ATP + DGMP <=> ADP + DGDP  (cytosol)
   Genes: WP_019120588.1

88. Nucleoside-diphosphate kinase (ATP:dGDP) (NDPK5), EC 2.7.4.6
   ATP + DGDP <=> ADP + DGTP  (cytosol)
   Genes: WP_019122451.1

89. Nucleoside triphosphate pyrophosphorylase (dgtp) (NTPP1), EC 3.6.1.19
   DGTP + H2O => DGMP + H+ + Diphosphate  (cytosol)
   Genes: WP_019123155.1

90. 5'-nucleotidase (dGMP) (NTD8), EC 3.1.3.89
   DGMP + H2O => Deoxyguanosine + Phosphate  (cytosol)
   Genes: WP_019120128.1 or WP_019123444.1

91. Ribonucleoside-diphosphate reductase (UDP) (RNDR4), EC 1.17.4.1
   Reduced thioredoxin + UDP => DUDP + H2O + Oxidized thioredoxin  (cytosol)
   Genes: WP_019120238.1

92. Ribonucleoside triphosphate reductase  ATP (RNTR1), EC 1.17.4.2
   ATP + Reduced thioredoxin => DATP + H2O + Oxidized thioredoxin  (cytosol)
   Genes: WP_019122375.1 or WP_019122547.1

93. Ribonucleoside triphosphate reductase  GTP (RNTR2), EC 1.17.4.2
   GTP + Reduced thioredoxin => DGTP + H2O + Oxidized thioredoxin  (cytosol)
   Genes: WP_019122375.1 or WP_019122547.1